A KEGG organism pathway
Organism: Stenotrophomonas cyclobalanopsidis (Prokaryotes > Bacteria > other Gammaproteobacteria > Stenotrophomonas)
Derived from the reference map by orthology, which does not show that the pathway is active here.
Only part of this genome's gene assignments is listed here.

Reactions
  Homogentisate => 4-Maleylacetoacetate. Homogentisate + Oxygen <=> 4-Maleylacetoacetate (R02519, EC 1.13.11.5). Catalysed by homogentisate 1,2-dioxygenase: hmgA (AB1723_13480).
  4-Maleylacetoacetate <=> 4-Fumarylacetoacetate (R03181, EC 5.2.1.2). Catalysed by maleylacetoacetate isomerase: maiA (AB1723_17955).
  Succinate semialdehyde => Succinate. Succinate semialdehyde + NAD+ + H2O <=> Succinate + NADH + H+ (R00713, EC 1.2.1.16). Catalysed by succinate-semialdehyde dehydrogenase / glutarate-semialdehyde dehydrogenase: AB1723_17555.
  Succinate semialdehyde => Succinate. Succinate semialdehyde + NADP+ + H2O <=> Succinate + NADPH + H+ (R00714, EC 1.2.1.16, 1.2.1.79). Catalysed by succinate-semialdehyde dehydrogenase / glutarate-semialdehyde dehydrogenase: AB1723_17555.
  3,4-Dihydroxyphenylethyleneglycol <=> 3,4-Dihydroxymandelaldehyde. 3,4-Dihydroxyphenylethyleneglycol + NAD+ <=> 3,4-Dihydroxymandelaldehyde + NADH + H+ (R04880, EC 1.1.1.1). Catalysed by alcohol dehydrogenase, propanol-preferring: adhP (AB1723_15515).

This pathway is Tyrosine metabolism - Stenotrophomonas cyclobalanopsidis.
KEGG pathway scyc00350
Class: Metabolism > Amino acid metabolism
